Organism: Commensalibacter intestini. Proteins placed by automatic annotation (unreviewed entries).

Sub-pathway: (R)-lactate from methylglyoxal
Step 1 of 2: lactoylglutathione lyase (EC 4.4.1.5). Genes: HK18_04000 (A0A251ZWN6)
  (R)-S-lactoylglutathione = methylglyoxal + glutathione [RHEA:19069]
Step 2 of 2: hydroxyacylglutathione hydrolase (EC 3.1.2.6). Genes: gloB (HK18_09650, A0A251ZUG6)
  an S-(2-hydroxyacyl)glutathione + H2O = a 2-hydroxy carboxylate + glutathione + H(+) [RHEA:21864]

Pathway: methylglyoxal degradation (secondary metabolite metabolism) in Commensalibacter intestini.
